One carbon pool by folate in Babesia bovis T2Bo
Subsystem of Path2Models BMID000000140622, a genome-scale metabolic model of Babesia bovis T2Bo. It holds 11 reactions and 3 genes.
The model assigns no subsystems; reactions are grouped by the KEGG pathway of their KEGG reaction, so a group may be only a fragment of its pathway. Arrows are two-way because the pipeline did not curate directions.

1. 5,10-Methylenetetrahydrofolate:dUMP C-methyltransferase (MNXR5095_i), EC 2.1.1.45
   (6R)-5,10-methylenetetrahydrofolate + dUMP <=> dTMP + dihydrofolate(2-)  (intracellular)
   Genes: BBOV_II000780

2. 5,6,7,8-tetrahydrofolate:NAD+ oxidoreductase (MNXR14705_i), EC 1.5.1.3
   H(+) + NADH(2-) + dihydrofolate(2-) <=> (6S)-5,6,7,8-tetrahydrofolate + NAD(+)  (intracellular)
   Genes: BBOV_II000780

3. dihydrofolate:NAD+ oxidoreductase (MNXR14999_i), EC 1.5.1.3
   H(+) + NADH(2-) + folate <=> dihydrofolate(2-) + NAD(+)  (intracellular)
   Genes: BBOV_II000780

4. 5,6,7,8-tetrahydrofolate:NADP+ oxidoreductase (MNXR1561_i), EC 1.5.1.3
   H(+) + dihydrofolate(2-) + NADPH <=> NADP(+) + (6S)-5,6,7,8-tetrahydrofolate  (intracellular)
   Genes: BBOV_II000780

5. dihydrofolate:NADP+ oxidoreductase (MNXR2269_i), EC 1.5.1.3
   H(+) + NADPH + folate <=> dihydrofolate(2-) + NADP(+)  (intracellular)
   Genes: BBOV_II000780

6. 5,6,7,8-tetrahydrofolate:NADP+ oxidoreductase (MNXR14707_i), EC 1.5.1.3
   2 H(+) + 2 NADPH + folate <=> 2 NADP(+) + (6S)-5,6,7,8-tetrahydrofolate  (intracellular)
   Genes: BBOV_II000780

7. 5,10-Methylenetetrahydrofolate:glycine hydroxymethyltransferase (MNXR2619_i), EC 2.1.2.1
   (6R)-5,10-methylenetetrahydrofolate + H2O + glycine <=> L-serine + (6S)-5,6,7,8-tetrahydrofolate  (intracellular)
   Genes: BBOV_IV005840 or BBOV_I003630

8. S-aminomethyldihydrolipoylprotein:(6S)-tetrahydrofolate aminomethyltransferase (ammonia-forming) (MNXR55550_i), EC 2.1.2.10
   NH4(+) + dihydrolipoylprotein + (6R)-5,10-methylenetetrahydrofolate <=> (6S)-5,6,7,8-tetrahydrofolate + S(8)-aminomethyldihydrolipoylprotein  (intracellular)
   Genes: BBOV_I003630 or BBOV_IV005840

9. 5,6,7,8-tetrahydrofolate:NAD+ oxidoreductase (MNXR14706_i), EC 1.5.1.3
   2 H(+) + 2 NADH(2-) + folate <=> (6S)-5,6,7,8-tetrahydrofolate + 2 NAD(+)  (intracellular)
   Genes: BBOV_II000780

10. 5,10-Methylenetetrahydrofolate:D-alanine 2-hydroxymethyltransferase (MNXR14750_i), EC 2.1.2.7
   D-alanine zwitterion + (6R)-5,10-methylenetetrahydrofolate + H2O <=> 2-methylserine zwitterion + (6S)-5,6,7,8-tetrahydrofolate  (intracellular)
   Genes: BBOV_I003630 or BBOV_IV005840

11. S-Aminomethyldihydrolipoylprotein:(6S)-tetrahydrofolate aminomethyltransferase (ammonia-forming) (MNXR55428_i), EC 2.1.2.10
   H2O + (6R)-5,10-methenyltetrahydrofolate <=> H(+) + 5-Formyltetrahydrofolate  (intracellular)
   Genes: BBOV_I003630